Pathway: Glycolysis / Gluconeogenesis - Candidatus Nitrosotenuis cloacae
KEGG pathway tah00010
Organism: Candidatus Nitrosotenuis cloacae (Prokaryotes > Archaea > Nitrososphaerota > Nitrosotenuis)
The steps and any description are KEGG's general ones. This genome's genes are matched to them by orthology.
Class: Metabolism > Carbohydrate metabolism

Glycolysis is the process of converting glucose into pyruvate and generating small amounts of ATP (energy) and NADH (reducing power). It is a central pathway that produces important precursor metabolites: six-carbon compounds of glucose-6P and fructose-6P and three-carbon compounds of glycerone-P, glyceraldehyde-3P, glycerate-3P, phosphoenolpyruvate, and pyruvate. Acetyl-CoA, another important precursor metabolite, is produced by oxidative decarboxylation of pyruvate. When the enzyme genes of this pathway are examined in completely sequenced genomes, the reaction steps of three-carbon compounds from glycerone-P to pyruvate form a conserved core module, which is found in almost all organisms and which sometimes contains operon structures in bacterial genomes. Gluconeogenesis is a synthesis pathway of glucose from noncarbohydrate precursors. It is essentially a reversal of glycolysis with minor variations of alternative paths.

## Gluconeogenesis, oxaloacetate => fructose-6P (module M00003, complete in this genome)
(1) Oxaloacetate => Phosphoenolpyruvate. ATP + Oxaloacetate <=> ADP + Phosphoenolpyruvate + CO2 (R00341, EC 4.1.1.49). Catalysed by phosphoenolpyruvate carboxykinase (ATP): SU86_004085.
(2) Phosphoenolpyruvate <=> 2-Phospho-D-glycerate. 2-Phospho-D-glycerate <=> Phosphoenolpyruvate + H2O (R00658, EC 4.2.1.11). Catalysed by enolase 1/2/3: SU86_004375.
(3) 2-Phospho-D-glycerate <=> 3-Phospho-D-glycerate (R01518, EC 5.4.2.11, 5.4.2.12). Catalysed by 2,3-bisphosphoglycerate-dependent phosphoglycerate mutase: SU86_007185; 2,3-bisphosphoglycerate-independent phosphoglycerate mutase: SU86_003400.
(4) 3-Phospho-D-glycerate <=> 3-Phospho-D-glyceroyl phosphate. ATP + 3-Phospho-D-glycerate <=> ADP + 3-Phospho-D-glyceroyl phosphate (R01512, EC 2.7.2.3). Catalysed by phosphoglycerate kinase: SU86_003630.
(5) 3-Phospho-D-glyceroyl phosphate <=> D-Glyceraldehyde 3-phosphate. D-Glyceraldehyde 3-phosphate + Orthophosphate + NAD+ <=> 3-Phospho-D-glyceroyl phosphate + NADH + H+ (R01061, EC 1.2.1.59). Catalysed by glyceraldehyde-3-phosphate dehydrogenase (NAD(P)+) (phosphorylating): SU86_001980. Alternatively: D-Glyceraldehyde 3-phosphate + Orthophosphate + NADP+ <=> 3-Phospho-D-glyceroyl phosphate + NADPH + H+ (R01063, EC 1.2.1.59). Catalysed by glyceraldehyde-3-phosphate dehydrogenase (NAD(P)+) (phosphorylating): SU86_001980.
(6) D-Glyceraldehyde 3-phosphate <=> Glycerone phosphate (R01015, EC 5.3.1.1). Catalysed by triosephosphate isomerase (TIM): SU86_001320.
(7) Glycerone phosphate + D-Glyceraldehyde 3-phosphate <=> D-Fructose 1,6-bisphosphate. D-Fructose 1,6-bisphosphate <=> Glycerone phosphate + D-Glyceraldehyde 3-phosphate (R01068, EC 4.1.2.13). Catalysed by fructose 1,6-bisphosphate aldolase/phosphatase: SU86_001040; fructose-bisphosphate aldolase / 2-amino-3,7-dideoxy-D-threo-hept-6-ulosonate synthase: SU86_003320.
(8) D-Fructose 1,6-bisphosphate => D-Fructose 6-phosphate. D-Fructose 1,6-bisphosphate + H2O <=> D-Fructose 6-phosphate + Orthophosphate (R00762, EC 3.1.3.11). Catalysed by fructose 1,6-bisphosphate aldolase/phosphatase: SU86_001040.

## Further reactions
- alpha-D-Glucose 6-phosphate <=> D-Fructose 6-phosphate (R13199, EC 5.3.1.9). Catalysed by glucose/mannose-6-phosphate isomerase: SU86_007140.
- Pyruvate <=> Acetyl-CoA. 2 Reduced ferredoxin + Acetyl-CoA + CO2 + 2 H+ <=> 2 Oxidized ferredoxin + Pyruvate + CoA (R01196, EC 1.2.7.11). Catalysed by 2-oxoglutarate/2-oxoacid ferredoxin oxidoreductase subunit alpha: SU86_003975; 2-oxoglutarate/2-oxoacid ferredoxin oxidoreductase subunit beta: SU86_003970.
- alpha-D-Glucose 6-phosphate <=> beta-D-Glucose 6-phosphate (R02739, EC 5.3.1.9). Catalysed by glucose/mannose-6-phosphate isomerase: SU86_007140.
- alpha-D-Glucose 6-phosphate <=> beta-D-Fructose 6-phosphate (R02740, EC 5.3.1.9). Catalysed by glucose/mannose-6-phosphate isomerase: SU86_007140.
- Pyruvate <=> Phosphoenolpyruvate. ATP + Pyruvate + Orthophosphate <=> AMP + Phosphoenolpyruvate + Diphosphate (R00206, EC 2.7.9.1). Catalysed by pyruvate, orthophosphate dikinase: SU86_001315.
- Acetate => Acetyl-CoA. ATP + Acetate + CoA <=> AMP + Diphosphate + Acetyl-CoA (R00235, EC 6.2.1.1). Catalysed by acetyl-CoA synthetase: SU86_002675.
- Ethanol <=> Acetaldehyde. Ethanol + NAD+ <=> Acetaldehyde + NADH + H+ (R00754, EC 1.1.1.1). Catalysed by alcohol dehydrogenase, propanol-preferring: SU86_003485, SU86_000205.
- D-Glucose 1-phosphate <=> alpha-D-Glucose 6-phosphate (R00959, EC 5.4.2.2). Catalysed by phosphomannomutase / phosphoglucomutase: SU86_007800.

## Modules complete in this genome
- Gluconeogenesis, oxaloacetate => fructose-6P (M00003)
